GDP-alpha-D-mannose biosynthesis in Cognatilysobacter lacus

Class: Nucleotide-sugar biosynthesis. Proteins placed by automatic annotation (unreviewed entries).

Sub-pathway: GDP-alpha-D-mannose from alpha-D-mannose 1-phosphate (GTP route)
Step 1 of 1: mannose-1-phosphate guanylyltransferase (EC 2.7.7.13). Genes: FW784_02535 (A0A5D8ZES3)
  alpha-D-mannose 1-phosphate + GTP + H(+) = GDP-alpha-D-mannose + diphosphate [RHEA:15229]
